AGORA2 Bacteroides salyersiae CL02T12C01: Others
Organism: Bacteroides salyersiae CL02T12C01
4 reactions and 6 genes.

1. oxamate transcarbamoylase (OXAMTC), EC 2.1.3.5
   Oxalureate + phosphate -> Carbamoyl phosphate + Oxamate  (cytosol)
   Genes: HMPREF1071_RS05705

2. NADPH protein-disulfide oxidoreductase (PRODTHLOX)
   NADP+ + Protein dithiol <-> H+ + NADPH + Protein disulfide  (cytosol)
   Genes: HMPREF1071_RS11825

3. triphosphoribosyl-dephospho-CoA synthase (TPRDPCOAS)
   ATP + Dephospho-CoA + H+ <-> Adenine + 2-(5-triphosphoribosyl)-3-dephospho-CoA  (cytosol)
   Genes: HMPREF1071_RS09240 or upp

4. Peptide-methionine thioredoxin-disulfide S-oxidoreductase (TRDOXOX)
   H2O + Peptide-L-methionine + Oxidized thioredoxin <-> Peptide-L-methionine (R)-S-oxide + Reduced thioredoxin  (cytosol)
   Genes: HMPREF1071_RS00900 or WP_007478383.1

Genes: HMPREF1071_RS05705, HMPREF1071_RS11825, HMPREF1071_RS09240, upp, HMPREF1071_RS00900, WP_007478383.1